# Arginine biosynthesis - Burkholderia mallei NCTC 10247
KEGG pathway bmaz00220
Organism: Burkholderia mallei NCTC 10247 (Prokaryotes > Bacteria > Betaproteobacteria > Burkholderia)
Projected from a reference pathway through KEGG orthologs, so not all of it need apply to this organism.
Class: Metabolism > Amino acid metabolism

Ornithine biosynthesis, glutamate => ornithine (module M00028, complete in this genome):
Step 1: L-Glutamate => N-Acetyl-L-glutamate. Acetyl-CoA + L-Glutamate <=> CoA + N-Acetyl-L-glutamate (R00259, EC 2.3.1.1). Catalysed by glutamate N-acetyltransferase / amino-acid N-acetyltransferase: argJ (BM44_127); amino-acid N-acetyltransferase: argA (BM44_1623).
Step 2: N-Acetyl-L-glutamate => N-Acetyl-L-glutamate 5-phosphate. ATP + N-Acetyl-L-glutamate <=> ADP + N-Acetyl-L-glutamate 5-phosphate (R02649, EC 2.7.2.8). Catalysed by acetylglutamate kinase: argB (BM44_3081).
Step 3: N-Acetyl-L-glutamate 5-phosphate => N-Acetyl-L-glutamate 5-semialdehyde. N-Acetyl-L-glutamate 5-semialdehyde + Orthophosphate + NADP+ <=> N-Acetyl-L-glutamate 5-phosphate + NADPH + H+ (R03443, EC 1.2.1.38). Catalysed by N-acetyl-gamma-glutamyl-phosphate reductase: argC (BM44_3000).
Step 4: N-Acetyl-L-glutamate 5-semialdehyde => N-Acetylornithine. N-Acetylornithine + 2-Oxoglutarate <=> N-Acetyl-L-glutamate 5-semialdehyde + L-Glutamate (R02283, EC 2.6.1.11). Catalysed by acetylornithine/N-succinyldiaminopimelate aminotransferase: BM44_1509, argD (BM44_2726).
Step 5: N-Acetylornithine => L-Ornithine. N-Acetylornithine + H2O <=> Acetate + L-Ornithine (R00669, EC 3.5.1.16). Catalysed by acetylornithine deacetylase: argE (BM44_1855). Alternatively: N-Acetylornithine + L-Glutamate <=> L-Ornithine + N-Acetyl-L-glutamate (R02282, EC 2.3.1.35). Catalysed by glutamate N-acetyltransferase / amino-acid N-acetyltransferase: argJ.

Arginine biosynthesis, ornithine => arginine (module M00844, complete in this genome):
Step 1: Carbamoyl phosphate + L-Ornithine => L-Citrulline. Carbamoyl phosphate + L-Ornithine <=> Orthophosphate + L-Citrulline (R01398, EC 2.1.3.3). Catalysed by ornithine carbamoyltransferase: argF (BM44_2166), argF (BM44_2854).
Step 2: L-Citrulline + L-Aspartate => N-(L-Arginino)succinate. ATP + L-Citrulline + L-Aspartate <=> AMP + Diphosphate + N-(L-Arginino)succinate (R01954, EC 6.3.4.5). Catalysed by argininosuccinate synthase: argG (BM44_1021).
Step 3: N-(L-Arginino)succinate => L-Arginine + Fumarate. N-(L-Arginino)succinate <=> Fumarate + L-Arginine (R01086, EC 4.3.2.1). Catalysed by argininosuccinate lyase: argH (BM44_1565), BM44_1741.

Ornithine-ammonia cycle (module M00978, partly present):
Step 1: Ammonia => L-Glutamine. ATP + L-Glutamate + Ammonia <=> ADP + Orthophosphate + L-Glutamine (R00253, EC 6.3.1.2). Catalysed by glutamine synthetase: BM44_1508, glnA (BM44_1630).
Step 2: L-Glutamine => Carbamoyl phosphate. 2 ATP + L-Glutamine + HCO3- + H2O <=> 2 ADP + Orthophosphate + L-Glutamate + Carbamoyl phosphate (R00575, EC 6.3.5.5). Catalysed by carbamoyl-phosphate synthase large subunit: carB (BM44_2465); carbamoyl-phosphate synthase small subunit: carA (BM44_2467).
Step 3: Carbamoyl phosphate => L-Citrulline. Reaction R01398 (argF), as in step 1 of module M00844.
Step 4: L-Citrulline => N-(L-Arginino)succinate. Reaction R01954 (argG), as in step 2 of module M00844.
Step 5: N-(L-Arginino)succinate => L-Arginine. Reaction R01086 (argH, BM44_1741), as in step 3 of module M00844.
Step 6: L-Arginine => CO2 + Ammonia. Reaction R13308. No gene is listed for this step.

Further reactions:
N-Acetyl-L-citrulline => L-Citrulline. N-Acetyl-L-citrulline + H2O <=> Acetate + L-Citrulline (R09107, EC 3.5.1.16). Catalysed by acetylornithine deacetylase: argE.
L-Glutamate <=> Ammonia. L-Glutamate + NAD+ + H2O <=> 2-Oxoglutarate + Ammonia + NADH + H+ (R00243, EC 1.4.1.3). Catalysed by glutamate dehydrogenase (NAD(P)+): BM44_694.
Ammonia <=> Carbamoyl phosphate. ATP + Ammonia + HCO3- <=> ADP + Carbamoyl phosphate + H2O (R00150, EC 2.7.2.2). Catalysed by carbamate kinase: arcC (BM44_2167).
L-Glutamate <=> Ammonia. L-Glutamate + NADP+ + H2O <=> 2-Oxoglutarate + Ammonia + NADPH + H+ (R00248, EC 1.4.1.3). Catalysed by glutamate dehydrogenase (NAD(P)+): BM44_694.
L-Arginine <=> L-Citrulline. L-Arginine + H2O <=> L-Citrulline + Ammonia (R00552, EC 3.5.3.6). Catalysed by arginine deiminase: arcA (BM44_2165).
L-Glutamine => Ammonia. L-Glutamine + H2O <=> L-Glutamate + Ammonia (R00256, EC 3.5.1.2, 6.3.5.5). Catalysed by glutaminase: glsA (BM44_4624); carbamoyl-phosphate synthase large subunit: carB; carbamoyl-phosphate synthase small subunit: carA.
Urea => Ammonia + HCO3-. Urea + 2 H2O <=> HCO3- + 2 Ammonia (R13420, EC 3.5.1.5). Catalysed by urease subunit alpha: ureC (BM44_1170); urease subunit beta: ureB (BM44_1171); urease subunit gamma: ureA (BM44_1172).
2-Oxoglutarate => L-Glutamate. L-Alanine + 2-Oxoglutarate <=> Pyruvate + L-Glutamate (R00258, EC 2.6.1.2). Catalysed by alanine-synthesizing transaminase: BM44_1954.

Modules complete in this genome:
Ornithine biosynthesis, glutamate => ornithine (M00028)
Arginine biosynthesis, ornithine => arginine (M00844)
